Lipid IV(A) biosynthesis in Marinobacterium halophilum

Class: Glycolipid biosynthesis. Proteins placed by automatic annotation (unreviewed entries).

Sub-pathway: lipid IV(A) from (3R)-3-hydroxytetradecanoyl-[acyl-carrier-protein] and UDP-N-acetyl-alpha-D-glucosamine
Step 1 of 6: acyl-[acyl-carrier-protein]--UDP-N-acetylglucosamine O-acyltransferase (EC 2.3.1.129). Genes: lpxA (CLV44_12160, A0A2P8ER60)
  a (3R)-hydroxyacyl-[ACP] + UDP-N-acetyl-alpha-D-glucosamine = a UDP-3-O-[(3R)-3-hydroxyacyl]-N-acetyl-alpha-D-glucosamine + holo-[ACP] [RHEA:67812]
Step 2 of 6: UDP-3-O-acyl-N-acetylglucosamine deacetylase (EC 3.5.1.108). Genes: lpxC (CLV44_10125, A0A2P8F4H7)
  a UDP-3-O-[(3R)-3-hydroxyacyl]-N-acetyl-alpha-D-glucosamine + H2O = a UDP-3-O-[(3R)-3-hydroxyacyl]-alpha-D-glucosamine + acetate [RHEA:67816]
Step 4 of 6: UDP-2,3-diacylglucosamine diphosphatase (EC 3.6.1.54). Genes: lpxH (CLV44_10697, A0A2P8EZM8)
  UDP-2-N,3-O-bis[(3R)-3-hydroxytetradecanoyl]-alpha-D-glucosamine + H2O = 2-N,3-O-bis[(3R)-3-hydroxytetradecanoyl]-alpha-D-glucosaminyl 1-phosphate + UMP + 2 H(+) [RHEA:25213]
Step 6 of 6: tetraacyldisaccharide 4'-kinase (EC 2.7.1.130). Genes: lpxK (CLV44_10538, A0A2P8F095)
  a lipid A disaccharide + ATP = a lipid IVA + ADP + H(+) [RHEA:67840]
